# Photosynthesis > photophosphorylation > chlororespiration > NADH dehydrogenase-like (NDH) complex > assembly and maintenance > assembly factor (CRR1)

Organism: Eucalyptus grandis
Source: MapMan bin assignment (PLAZA 5.0)

Genes assigned to this bin (1):
- LOC104449058 (dihydrodipicolinate reductase-like protein CRR1, chloroplastic)

Identifier: 1.1.8.1.6.3
Parent bin: Photosynthesis > photophosphorylation > chlororespiration > NADH dehydrogenase-like (NDH) complex > assembly and maintenance
